Organism: Oryza sativa Indica Group
Source: PlantRegMap (part 8 of 8)
Method: promoter scan with the factor's binding motif, no further support

Genes with the motif in their promoter, continued:
BGIOSGA034322, BGIOSGA034323, BGIOSGA034324, BGIOSGA034332, BGIOSGA034340, BGIOSGA034341, BGIOSGA034344, BGIOSGA034348, BGIOSGA034354, BGIOSGA034355, BGIOSGA034356, BGIOSGA034360, BGIOSGA034364, BGIOSGA034365, BGIOSGA034366, BGIOSGA034367, BGIOSGA034370, BGIOSGA034371, BGIOSGA034372, BGIOSGA034375, BGIOSGA034378, BGIOSGA034382, BGIOSGA034383, BGIOSGA034384, BGIOSGA034394,
BGIOSGA034395, BGIOSGA034396, BGIOSGA034397, BGIOSGA034398, BGIOSGA034401, BGIOSGA034402, BGIOSGA034405, BGIOSGA034406, BGIOSGA034410, BGIOSGA034412, BGIOSGA034414, BGIOSGA034415, BGIOSGA034416, BGIOSGA034417, BGIOSGA034418, BGIOSGA034419, BGIOSGA034420, BGIOSGA034423, BGIOSGA034428, BGIOSGA034431, BGIOSGA034432, BGIOSGA034435, BGIOSGA034437, BGIOSGA034438, BGIOSGA034441,
BGIOSGA034442, BGIOSGA034443, BGIOSGA034444, BGIOSGA034447, BGIOSGA034454, BGIOSGA034458, BGIOSGA034460, BGIOSGA034462, BGIOSGA034463, BGIOSGA034466, BGIOSGA034467, BGIOSGA034470, BGIOSGA034474, BGIOSGA034476, BGIOSGA034477, BGIOSGA034483, BGIOSGA034487, BGIOSGA034488, BGIOSGA034489, BGIOSGA034498, BGIOSGA034499, BGIOSGA034501, BGIOSGA034509, BGIOSGA034513, BGIOSGA034515,
BGIOSGA034516, BGIOSGA034517, BGIOSGA034519, BGIOSGA034523, BGIOSGA034526, BGIOSGA034528, BGIOSGA034529, BGIOSGA034530, BGIOSGA034534, BGIOSGA034538, BGIOSGA034539, BGIOSGA034540, BGIOSGA034541, BGIOSGA034542, BGIOSGA034545, BGIOSGA034546, BGIOSGA034547, BGIOSGA034552, BGIOSGA034553, BGIOSGA034554, BGIOSGA034555, BGIOSGA034562, BGIOSGA034563, BGIOSGA034570, BGIOSGA034576,
BGIOSGA034578, BGIOSGA034583, BGIOSGA034584, BGIOSGA034585, BGIOSGA034587, BGIOSGA034592, BGIOSGA034593, BGIOSGA034599, BGIOSGA034600, BGIOSGA034602, BGIOSGA034603, BGIOSGA034604, BGIOSGA034605, BGIOSGA034606, BGIOSGA034614, BGIOSGA034620, BGIOSGA034625, BGIOSGA034627, BGIOSGA034630, BGIOSGA034641, BGIOSGA034643, BGIOSGA034644, BGIOSGA034648, BGIOSGA034649, BGIOSGA034650,
BGIOSGA034651, BGIOSGA034652, BGIOSGA034653, BGIOSGA034656, BGIOSGA034658, BGIOSGA034663, BGIOSGA034664, BGIOSGA034665, BGIOSGA034666, BGIOSGA034668, BGIOSGA034672, BGIOSGA034673, BGIOSGA034678, BGIOSGA034679, BGIOSGA034680, BGIOSGA034685, BGIOSGA034686, BGIOSGA034687, BGIOSGA034689, BGIOSGA034690, BGIOSGA034697, BGIOSGA034698, BGIOSGA034699, BGIOSGA034703, BGIOSGA034708,
BGIOSGA034718, BGIOSGA034719, BGIOSGA034725, BGIOSGA034729, BGIOSGA034737, BGIOSGA034748, BGIOSGA034749, BGIOSGA034753, BGIOSGA034759, BGIOSGA034764, BGIOSGA034767, BGIOSGA034768, BGIOSGA034769, BGIOSGA034773, BGIOSGA034774, BGIOSGA034779, BGIOSGA034784, BGIOSGA034786, BGIOSGA034787, BGIOSGA034788, BGIOSGA034793, BGIOSGA034794, BGIOSGA034795, BGIOSGA034797, BGIOSGA034800,
BGIOSGA034803, BGIOSGA034804, BGIOSGA034805, BGIOSGA034806, BGIOSGA034807, BGIOSGA034809, BGIOSGA034810, BGIOSGA034811, BGIOSGA034813, BGIOSGA034817, BGIOSGA034818, BGIOSGA034819, BGIOSGA034821, BGIOSGA034823, BGIOSGA034825, BGIOSGA034827, BGIOSGA034828, BGIOSGA034829, BGIOSGA034830, BGIOSGA034831, BGIOSGA034835, BGIOSGA034838, BGIOSGA034841, BGIOSGA034844, BGIOSGA034846,
BGIOSGA034847, BGIOSGA034848, BGIOSGA034853, BGIOSGA034854, BGIOSGA034856, BGIOSGA034860, BGIOSGA034869, BGIOSGA034873, BGIOSGA034874, BGIOSGA034875, BGIOSGA034876, BGIOSGA034880, BGIOSGA034882, BGIOSGA034883, BGIOSGA034886, BGIOSGA034888, BGIOSGA034909, BGIOSGA034910, BGIOSGA034911, BGIOSGA034912, BGIOSGA034915, BGIOSGA034916, BGIOSGA034922, BGIOSGA034925, BGIOSGA034926,
BGIOSGA034927, BGIOSGA034928, BGIOSGA034930, BGIOSGA034931, BGIOSGA034932, BGIOSGA034934, BGIOSGA034938, BGIOSGA034943, BGIOSGA034944, BGIOSGA034945, BGIOSGA034947, BGIOSGA034948, BGIOSGA034951, BGIOSGA034952, BGIOSGA034956, BGIOSGA034959, BGIOSGA034960, BGIOSGA034966, BGIOSGA034970, BGIOSGA034971, BGIOSGA034972, BGIOSGA034983, BGIOSGA034984, BGIOSGA034986, BGIOSGA034988,
BGIOSGA034990, BGIOSGA034993, BGIOSGA034997, BGIOSGA034999, BGIOSGA035002, BGIOSGA035003, BGIOSGA035004, BGIOSGA035005, BGIOSGA035006, BGIOSGA035007, BGIOSGA035009, BGIOSGA035010, BGIOSGA035011, BGIOSGA035013, BGIOSGA035016, BGIOSGA035018, BGIOSGA035020, BGIOSGA035026, BGIOSGA035027, BGIOSGA035028, BGIOSGA035033, BGIOSGA035041, BGIOSGA035043, BGIOSGA035047, BGIOSGA035050,
BGIOSGA035051, BGIOSGA035057, BGIOSGA035059, BGIOSGA035061, BGIOSGA035065, BGIOSGA035068, BGIOSGA035069, BGIOSGA035070, BGIOSGA035071, BGIOSGA035072, BGIOSGA035073, BGIOSGA035088, BGIOSGA035090, BGIOSGA035091, BGIOSGA035093, BGIOSGA035100, BGIOSGA035101, BGIOSGA035105, BGIOSGA035106, BGIOSGA035107, BGIOSGA035113, BGIOSGA035117, BGIOSGA035118, BGIOSGA035123, BGIOSGA035124,
BGIOSGA035127, BGIOSGA035134, BGIOSGA035135, BGIOSGA035138, BGIOSGA035140, BGIOSGA035145, BGIOSGA035153, BGIOSGA035155, BGIOSGA035157, BGIOSGA035158, BGIOSGA035159, BGIOSGA035161, BGIOSGA035165, BGIOSGA035166, BGIOSGA035169, BGIOSGA035172, BGIOSGA035176, BGIOSGA035179, BGIOSGA035180, BGIOSGA035181, BGIOSGA035183, BGIOSGA035196, BGIOSGA035197, BGIOSGA035198, BGIOSGA035199,
BGIOSGA035202, BGIOSGA035203, BGIOSGA035205, BGIOSGA035206, BGIOSGA035208, BGIOSGA035210, BGIOSGA035212, BGIOSGA035217, BGIOSGA035221, BGIOSGA035225, BGIOSGA035228, BGIOSGA035232, BGIOSGA035235, BGIOSGA035236, BGIOSGA035237, BGIOSGA035244, BGIOSGA035249, BGIOSGA035250, BGIOSGA035252, BGIOSGA035253, BGIOSGA035254, BGIOSGA035255, BGIOSGA035256, BGIOSGA035259, BGIOSGA035262,
BGIOSGA035266, BGIOSGA035268, BGIOSGA035269, BGIOSGA035270, BGIOSGA035273, BGIOSGA035274, BGIOSGA035275, BGIOSGA035278, BGIOSGA035279, BGIOSGA035281, BGIOSGA035284, BGIOSGA035286, BGIOSGA035287, BGIOSGA035293, BGIOSGA035298, BGIOSGA035300, BGIOSGA035302, BGIOSGA035304, BGIOSGA035305, BGIOSGA035306, BGIOSGA035308, BGIOSGA035310, BGIOSGA035311, BGIOSGA035314, BGIOSGA035315,
BGIOSGA035322, BGIOSGA035334, BGIOSGA035335, BGIOSGA035336, BGIOSGA035339, BGIOSGA035349, BGIOSGA035351, BGIOSGA035356, BGIOSGA035358, BGIOSGA035361, BGIOSGA035362, BGIOSGA035363, BGIOSGA035366, BGIOSGA035368, BGIOSGA035374, BGIOSGA035380, BGIOSGA035381, BGIOSGA035384, BGIOSGA035386, BGIOSGA035387, BGIOSGA035389, BGIOSGA035391, BGIOSGA035392, BGIOSGA035393, BGIOSGA035400,
BGIOSGA035405, BGIOSGA035409, BGIOSGA035410, BGIOSGA035413, BGIOSGA035418, BGIOSGA035419, BGIOSGA035421, BGIOSGA035425, BGIOSGA035426, BGIOSGA035429, BGIOSGA035430, BGIOSGA035434, BGIOSGA035435, BGIOSGA035436, BGIOSGA035440, BGIOSGA035447, BGIOSGA035448, BGIOSGA035450, BGIOSGA035452, BGIOSGA035454, BGIOSGA035456, BGIOSGA035458, BGIOSGA035461, BGIOSGA035462, BGIOSGA035465,
BGIOSGA035468, BGIOSGA035473, BGIOSGA035474, BGIOSGA035475, BGIOSGA035476, BGIOSGA035477, BGIOSGA035479, BGIOSGA035484, BGIOSGA035485, BGIOSGA035487, BGIOSGA035490, BGIOSGA035498, BGIOSGA035501, BGIOSGA035508, BGIOSGA035510, BGIOSGA035511, BGIOSGA035513, BGIOSGA035514, BGIOSGA035516, BGIOSGA035518, BGIOSGA035520, BGIOSGA035522, BGIOSGA035523, BGIOSGA035524, BGIOSGA035525,
BGIOSGA035526, BGIOSGA035527, BGIOSGA035528, BGIOSGA035529, BGIOSGA035534, BGIOSGA035541, BGIOSGA035545, BGIOSGA035546, BGIOSGA035547, BGIOSGA035549, BGIOSGA035552, BGIOSGA035561, BGIOSGA035562, BGIOSGA035564, BGIOSGA035565, BGIOSGA035567, BGIOSGA035576, BGIOSGA035578, BGIOSGA035582, BGIOSGA035584, BGIOSGA035585, BGIOSGA035586, BGIOSGA035589, BGIOSGA035594, BGIOSGA035595,
BGIOSGA035598, BGIOSGA035599, BGIOSGA035600, BGIOSGA035601, BGIOSGA035602, BGIOSGA035604, BGIOSGA035606, BGIOSGA035608, BGIOSGA035611, BGIOSGA035615, BGIOSGA035619, BGIOSGA035620, BGIOSGA035624, BGIOSGA035627, BGIOSGA035628, BGIOSGA035636, BGIOSGA035637, BGIOSGA035641, BGIOSGA035647, BGIOSGA035648, BGIOSGA035651, BGIOSGA035652, BGIOSGA035655, BGIOSGA035656, BGIOSGA035657,
BGIOSGA035658, BGIOSGA035659, BGIOSGA035662, BGIOSGA035663, BGIOSGA035664, BGIOSGA035665, BGIOSGA035669, BGIOSGA035672, BGIOSGA035676, BGIOSGA035678, BGIOSGA035679, BGIOSGA035680, BGIOSGA035681, BGIOSGA035683, BGIOSGA035691, BGIOSGA035693, BGIOSGA035694, BGIOSGA035699, BGIOSGA035700, BGIOSGA035701, BGIOSGA035706, BGIOSGA035707, BGIOSGA035717, BGIOSGA035718, BGIOSGA035724,
BGIOSGA035725, BGIOSGA035726, BGIOSGA035727, BGIOSGA035728, BGIOSGA035729, BGIOSGA035730, BGIOSGA035731, BGIOSGA035736, BGIOSGA035738, BGIOSGA035739, BGIOSGA035741, BGIOSGA035747, BGIOSGA035748, BGIOSGA035751, BGIOSGA035755, BGIOSGA035758, BGIOSGA035759, BGIOSGA035763, BGIOSGA035767, BGIOSGA035770, BGIOSGA035776, BGIOSGA035779, BGIOSGA035780, BGIOSGA035782, BGIOSGA035793,
BGIOSGA035795, BGIOSGA035796, BGIOSGA035800, BGIOSGA035802, BGIOSGA035803, BGIOSGA035804, BGIOSGA035805, BGIOSGA035806, BGIOSGA035807, BGIOSGA035808, BGIOSGA035809, BGIOSGA035812, BGIOSGA035813, BGIOSGA035814, BGIOSGA035817, BGIOSGA035819, BGIOSGA035821, BGIOSGA035822, BGIOSGA035824, BGIOSGA035825, BGIOSGA035826, BGIOSGA035828, BGIOSGA035831, BGIOSGA035832, BGIOSGA035833,
BGIOSGA035834, BGIOSGA035835, BGIOSGA035837, BGIOSGA035841, BGIOSGA035842, BGIOSGA035843, BGIOSGA035845, BGIOSGA035846, BGIOSGA035849, BGIOSGA035852, BGIOSGA035853, BGIOSGA035860, BGIOSGA035861, BGIOSGA035862, BGIOSGA035867, BGIOSGA035868, BGIOSGA035869, BGIOSGA035870, BGIOSGA035871, BGIOSGA035872, BGIOSGA035873, BGIOSGA035874, BGIOSGA035875, BGIOSGA035876, BGIOSGA035877,
BGIOSGA035879, BGIOSGA035883, BGIOSGA035884, BGIOSGA035885, BGIOSGA035886, BGIOSGA035888, BGIOSGA035890, BGIOSGA035891, BGIOSGA035892, BGIOSGA035893, BGIOSGA035894, BGIOSGA035896, BGIOSGA035897, BGIOSGA035898, BGIOSGA035899, BGIOSGA035900, BGIOSGA035901, BGIOSGA035902, BGIOSGA035904, BGIOSGA035906, BGIOSGA035912, BGIOSGA035913, BGIOSGA035916, BGIOSGA035918, BGIOSGA035919,
BGIOSGA035923, BGIOSGA035925, BGIOSGA035929, BGIOSGA035930, BGIOSGA035933, BGIOSGA035935, BGIOSGA035937, BGIOSGA035938, BGIOSGA035940, BGIOSGA035950, BGIOSGA035952, BGIOSGA035958, BGIOSGA035959, BGIOSGA035961, BGIOSGA035962, BGIOSGA035965, BGIOSGA035966, BGIOSGA035971, BGIOSGA035974, BGIOSGA035975, BGIOSGA035977, BGIOSGA035979, BGIOSGA035980, BGIOSGA035984, BGIOSGA035985,
BGIOSGA035988, BGIOSGA035989, BGIOSGA035990, BGIOSGA035991, BGIOSGA035992, BGIOSGA035995, BGIOSGA035998, BGIOSGA036004, BGIOSGA036007, BGIOSGA036008, BGIOSGA036009, BGIOSGA036010, BGIOSGA036014, BGIOSGA036015, BGIOSGA036017, BGIOSGA036018, BGIOSGA036022, BGIOSGA036023, BGIOSGA036024, BGIOSGA036027, BGIOSGA036032, BGIOSGA036033, BGIOSGA036039, BGIOSGA036041, BGIOSGA036042,
BGIOSGA036043, BGIOSGA036045, BGIOSGA036047, BGIOSGA036049, BGIOSGA036050, BGIOSGA036052, BGIOSGA036053, BGIOSGA036054, BGIOSGA036056, BGIOSGA036057, BGIOSGA036058, BGIOSGA036059, BGIOSGA036060, BGIOSGA036066, BGIOSGA036067, BGIOSGA036069, BGIOSGA036070, BGIOSGA036071, BGIOSGA036072, BGIOSGA036073, BGIOSGA036075, BGIOSGA036081, BGIOSGA036091, BGIOSGA036092, BGIOSGA036094,
BGIOSGA036095, BGIOSGA036096, BGIOSGA036097, BGIOSGA036098, BGIOSGA036099, BGIOSGA036100, BGIOSGA036108, BGIOSGA036109, BGIOSGA036114, BGIOSGA036115, BGIOSGA036121, BGIOSGA036123, BGIOSGA036126, BGIOSGA036130, BGIOSGA036134, BGIOSGA036135, BGIOSGA036136, BGIOSGA036139, BGIOSGA036140, BGIOSGA036145, BGIOSGA036147, BGIOSGA036153, BGIOSGA036155, BGIOSGA036156, BGIOSGA036158,
BGIOSGA036162, BGIOSGA036165, BGIOSGA036166, BGIOSGA036167, BGIOSGA036168, BGIOSGA036172, BGIOSGA036178, BGIOSGA036180, BGIOSGA036184, BGIOSGA036186, BGIOSGA036187, BGIOSGA036188, BGIOSGA036191, BGIOSGA036195, BGIOSGA036196, BGIOSGA036202, BGIOSGA036203, BGIOSGA036204, BGIOSGA036205, BGIOSGA036206, BGIOSGA036208, BGIOSGA036218, BGIOSGA036226, BGIOSGA036228, BGIOSGA036231,
BGIOSGA036234, BGIOSGA036240, BGIOSGA036241, BGIOSGA036244, BGIOSGA036245, BGIOSGA036246, BGIOSGA036247, BGIOSGA036251, BGIOSGA036258, BGIOSGA036260, BGIOSGA036261, BGIOSGA036263, BGIOSGA036266, BGIOSGA036268, BGIOSGA036270, BGIOSGA036273, BGIOSGA036274, BGIOSGA036276, BGIOSGA036285, BGIOSGA036286, BGIOSGA036292, BGIOSGA036294, BGIOSGA036295, BGIOSGA036298, BGIOSGA036300,
BGIOSGA036309, BGIOSGA036313, BGIOSGA036315, BGIOSGA036316, BGIOSGA036317, BGIOSGA036319, BGIOSGA036320, BGIOSGA036324, BGIOSGA036331, BGIOSGA036335, BGIOSGA036339, BGIOSGA036341, BGIOSGA036342, BGIOSGA036343, BGIOSGA036348, BGIOSGA036353, BGIOSGA036354, BGIOSGA036355, BGIOSGA036356, BGIOSGA036358, BGIOSGA036359, BGIOSGA036362, BGIOSGA036363, BGIOSGA036365, BGIOSGA036369,
BGIOSGA036370, BGIOSGA036371, BGIOSGA036372, BGIOSGA036376, BGIOSGA036377, BGIOSGA036378, BGIOSGA036381, BGIOSGA036388, BGIOSGA036389, BGIOSGA036390, BGIOSGA036392, BGIOSGA036394, BGIOSGA036396, BGIOSGA036400, BGIOSGA036401, BGIOSGA036403, BGIOSGA036411, BGIOSGA036415, BGIOSGA036417, BGIOSGA036420, BGIOSGA036421, BGIOSGA036422, BGIOSGA036423, BGIOSGA036424, BGIOSGA036426,
BGIOSGA036428, BGIOSGA036435, BGIOSGA036436, BGIOSGA036438, BGIOSGA036439, BGIOSGA036440, BGIOSGA036441, BGIOSGA036444, BGIOSGA036446, BGIOSGA036447, BGIOSGA036448, BGIOSGA036449, BGIOSGA036452, BGIOSGA036462, BGIOSGA036468, BGIOSGA036470, BGIOSGA036472, BGIOSGA036473, BGIOSGA036474, BGIOSGA036475, BGIOSGA036480, BGIOSGA036485, BGIOSGA036487, BGIOSGA036492, BGIOSGA036494,
BGIOSGA036497, BGIOSGA036499, BGIOSGA036501, BGIOSGA036508, BGIOSGA036510, BGIOSGA036512, BGIOSGA036513, BGIOSGA036514, BGIOSGA036519, BGIOSGA036521, BGIOSGA036523, BGIOSGA036524, BGIOSGA036526, BGIOSGA036529, BGIOSGA036533, BGIOSGA036534, BGIOSGA036535, BGIOSGA036537, BGIOSGA036540, BGIOSGA036542, BGIOSGA036543, BGIOSGA036544, BGIOSGA036546, BGIOSGA036548, BGIOSGA036550,
BGIOSGA036552, BGIOSGA036553, BGIOSGA036554, BGIOSGA036559, BGIOSGA036560, BGIOSGA036561, BGIOSGA036562, BGIOSGA036565, BGIOSGA036566, BGIOSGA036569, BGIOSGA036572, BGIOSGA036574, BGIOSGA036576, BGIOSGA036578, BGIOSGA036579, BGIOSGA036580, BGIOSGA036581, BGIOSGA036582, BGIOSGA036586, BGIOSGA036588, BGIOSGA036589, BGIOSGA036590, BGIOSGA036593, BGIOSGA036594, BGIOSGA036595,
BGIOSGA036596, BGIOSGA036597, BGIOSGA036598, BGIOSGA036601, BGIOSGA036603, BGIOSGA036606, BGIOSGA036611, BGIOSGA036613, BGIOSGA036614, BGIOSGA036616, BGIOSGA036619, BGIOSGA036620, BGIOSGA036622, BGIOSGA036623, BGIOSGA036627, BGIOSGA036629, BGIOSGA036630, BGIOSGA036632, BGIOSGA036633, BGIOSGA036634, BGIOSGA036635, BGIOSGA036636, BGIOSGA036640, BGIOSGA036646, BGIOSGA036647,
BGIOSGA036658, BGIOSGA036659, BGIOSGA036660, BGIOSGA036661, BGIOSGA036662, BGIOSGA036663, BGIOSGA036666, BGIOSGA036670, BGIOSGA036671, BGIOSGA036675, BGIOSGA036680, BGIOSGA036685, BGIOSGA036687, BGIOSGA036693, BGIOSGA036699, BGIOSGA036701, BGIOSGA036703, BGIOSGA036714, BGIOSGA036715, BGIOSGA036716, BGIOSGA036718, BGIOSGA036719, BGIOSGA036721, BGIOSGA036723, BGIOSGA036725,
BGIOSGA036726, BGIOSGA036728, BGIOSGA036729, BGIOSGA036730, BGIOSGA036731, BGIOSGA036734, BGIOSGA036739, BGIOSGA036740, BGIOSGA036742, BGIOSGA036743, BGIOSGA036744, BGIOSGA036745, BGIOSGA036747, BGIOSGA036749, BGIOSGA036750, BGIOSGA036751, BGIOSGA036755, BGIOSGA036758, BGIOSGA036761, BGIOSGA036765, BGIOSGA036767, BGIOSGA036778, BGIOSGA036782, BGIOSGA036786, BGIOSGA036790,
BGIOSGA036791, BGIOSGA036792, BGIOSGA036796, BGIOSGA036798, BGIOSGA036800, BGIOSGA036801, BGIOSGA036802, BGIOSGA036807, BGIOSGA036808, BGIOSGA036809, BGIOSGA036810, BGIOSGA036812, BGIOSGA036813, BGIOSGA036814, BGIOSGA036815, BGIOSGA036818, BGIOSGA036819, BGIOSGA036822, BGIOSGA036830, BGIOSGA036832, BGIOSGA036834, BGIOSGA036836, BGIOSGA036837, BGIOSGA036843, BGIOSGA036844,
BGIOSGA036847, BGIOSGA036853, BGIOSGA036856, BGIOSGA036857, BGIOSGA036860, BGIOSGA036861, BGIOSGA036863, BGIOSGA036867, BGIOSGA036873, BGIOSGA036878, BGIOSGA036879, BGIOSGA036880, BGIOSGA036883, BGIOSGA036886, BGIOSGA036888, BGIOSGA036889, BGIOSGA036890, BGIOSGA036902, BGIOSGA036904, BGIOSGA036905, BGIOSGA036906, BGIOSGA036908, BGIOSGA036912, BGIOSGA036913, BGIOSGA036923,
BGIOSGA036924, BGIOSGA036925, BGIOSGA036930, BGIOSGA036937, BGIOSGA036950, BGIOSGA036951, BGIOSGA036952, BGIOSGA036955, BGIOSGA036961, BGIOSGA036962, BGIOSGA036968, BGIOSGA036973, BGIOSGA036974, BGIOSGA036975, BGIOSGA036977, BGIOSGA036980, BGIOSGA036981, BGIOSGA036983, BGIOSGA036984, BGIOSGA036988, BGIOSGA036989, BGIOSGA036991, BGIOSGA036993, BGIOSGA036998, BGIOSGA036999,
BGIOSGA037001, BGIOSGA037007, BGIOSGA037008, BGIOSGA037014, BGIOSGA037015, BGIOSGA037019, BGIOSGA037021, BGIOSGA037023, BGIOSGA037025, BGIOSGA037026, BGIOSGA037027, BGIOSGA037028, BGIOSGA037030, BGIOSGA037033, BGIOSGA037034, BGIOSGA037036, BGIOSGA037037, BGIOSGA037039, BGIOSGA037048, BGIOSGA037049, BGIOSGA037050, BGIOSGA037052, BGIOSGA037053, BGIOSGA037054, BGIOSGA037057,
BGIOSGA037060, BGIOSGA037063, BGIOSGA037066, BGIOSGA037067, BGIOSGA037068, BGIOSGA037069, BGIOSGA037070, BGIOSGA037071, BGIOSGA037077, BGIOSGA037079, BGIOSGA037080, BGIOSGA037081, BGIOSGA037083, BGIOSGA037085, BGIOSGA037087, BGIOSGA037088, BGIOSGA037089, BGIOSGA037090, BGIOSGA037091, BGIOSGA037093, BGIOSGA037094, BGIOSGA037095, BGIOSGA037096, BGIOSGA037097, BGIOSGA037100,
BGIOSGA037104, BGIOSGA037107, BGIOSGA037109, BGIOSGA037110, BGIOSGA037111, BGIOSGA037112, BGIOSGA037115, BGIOSGA037116, BGIOSGA037118, BGIOSGA037121, BGIOSGA037122, BGIOSGA037123, BGIOSGA037126, BGIOSGA037127, BGIOSGA037130, BGIOSGA037131, BGIOSGA037134, BGIOSGA037135, BGIOSGA037136, BGIOSGA037138, BGIOSGA037144, BGIOSGA037149, BGIOSGA037150, BGIOSGA037154, BGIOSGA037160,
BGIOSGA037170, BGIOSGA037171, BGIOSGA037175, BGIOSGA037178, BGIOSGA037185, BGIOSGA037190, BGIOSGA037191, BGIOSGA037193, BGIOSGA037195, BGIOSGA037196, BGIOSGA037199, BGIOSGA037202, BGIOSGA037206, BGIOSGA037210, BGIOSGA037211, BGIOSGA037214, BGIOSGA037215, BGIOSGA037217, BGIOSGA037218, BGIOSGA037219, BGIOSGA037224, BGIOSGA037225, BGIOSGA037226, BGIOSGA037227, BGIOSGA037230,
BGIOSGA037232, BGIOSGA037238, BGIOSGA037240, BGIOSGA037243, BGIOSGA037246, BGIOSGA037247, BGIOSGA037248, BGIOSGA037250, BGIOSGA037264, BGIOSGA037266, BGIOSGA037268, BGIOSGA037270, BGIOSGA037272, BGIOSGA037276, BGIOSGA037278, BGIOSGA037279, BGIOSGA037280, BGIOSGA037282, BGIOSGA037288, BGIOSGA037292, BGIOSGA037295, BGIOSGA037301, BGIOSGA037310, BGIOSGA037315, BGIOSGA037317,
BGIOSGA037321, BGIOSGA037324, BGIOSGA037329, BGIOSGA037331, BGIOSGA037334, BGIOSGA037335, BGIOSGA037345, BGIOSGA037347, BGIOSGA037350, BGIOSGA037351, BGIOSGA037352, BGIOSGA037360, BGIOSGA037365, BGIOSGA037366, BGIOSGA037367, BGIOSGA037369, BGIOSGA037371, BGIOSGA037374, BGIOSGA037377, BGIOSGA037382, BGIOSGA037385, BGIOSGA037387, BGIOSGA037389, BGIOSGA037393, BGIOSGA037410,
BGIOSGA037413, BGIOSGA037414, BGIOSGA037416, BGIOSGA037417, BGIOSGA037419, BGIOSGA037420, BGIOSGA037421, BGIOSGA037425, BGIOSGA037426, BGIOSGA037430, BGIOSGA037431, BGIOSGA037432, BGIOSGA037433, BGIOSGA037438, BGIOSGA037439, BGIOSGA037442, BGIOSGA037443, BGIOSGA037444, BGIOSGA037445, BGIOSGA037447, BGIOSGA037448, BGIOSGA037450, BGIOSGA037452, BGIOSGA037453, BGIOSGA037454,
BGIOSGA037455, BGIOSGA037456, BGIOSGA037457, BGIOSGA037458, BGIOSGA037462, BGIOSGA037468, BGIOSGA037469, BGIOSGA037473, BGIOSGA037475, BGIOSGA037477, BGIOSGA037484, BGIOSGA037489, BGIOSGA037491, BGIOSGA037492, BGIOSGA037493, BGIOSGA037494, BGIOSGA037495, BGIOSGA037497, BGIOSGA037498, BGIOSGA037499, BGIOSGA037500, BGIOSGA037503, BGIOSGA037505, BGIOSGA037507, BGIOSGA037510,
BGIOSGA037511, BGIOSGA037512, BGIOSGA037514, BGIOSGA037516, BGIOSGA037521, BGIOSGA037525, BGIOSGA037527, BGIOSGA037528, BGIOSGA037530, BGIOSGA037531, BGIOSGA037532, BGIOSGA037535, BGIOSGA037536, BGIOSGA037538, BGIOSGA037539, BGIOSGA037541, BGIOSGA037545, BGIOSGA037552, BGIOSGA037564, BGIOSGA037565, BGIOSGA037566, BGIOSGA037567, BGIOSGA037568, BGIOSGA037573, BGIOSGA037576,
BGIOSGA037577, BGIOSGA037578, BGIOSGA037579, BGIOSGA037580, BGIOSGA037581, BGIOSGA037582, BGIOSGA037583, BGIOSGA037587, BGIOSGA037593, BGIOSGA037595, BGIOSGA037597, BGIOSGA037599, BGIOSGA037600, BGIOSGA037601, BGIOSGA037606, BGIOSGA037609, BGIOSGA037610, BGIOSGA037614, BGIOSGA037615, BGIOSGA037616, BGIOSGA037618, BGIOSGA037620, BGIOSGA037621, BGIOSGA037622, BGIOSGA037623,
BGIOSGA037624, BGIOSGA037628, BGIOSGA037633, BGIOSGA037634, BGIOSGA037635, BGIOSGA037637, BGIOSGA037638, BGIOSGA037639, BGIOSGA037644, BGIOSGA037646, BGIOSGA037648, BGIOSGA037649, BGIOSGA037654, BGIOSGA037655, BGIOSGA037656, BGIOSGA037657, BGIOSGA037659, BGIOSGA037661, BGIOSGA037663, BGIOSGA037664, BGIOSGA037669, BGIOSGA037670, BGIOSGA037671, BGIOSGA037672, BGIOSGA037673,
BGIOSGA037675, BGIOSGA037676, BGIOSGA037677, BGIOSGA037680, BGIOSGA037681, BGIOSGA037682, BGIOSGA037683, BGIOSGA037684, BGIOSGA037688, BGIOSGA037689, BGIOSGA037690, BGIOSGA037691, BGIOSGA037697, BGIOSGA037698, BGIOSGA037699, BGIOSGA037701, BGIOSGA037703, BGIOSGA037704, BGIOSGA037708, BGIOSGA037709, BGIOSGA037710, BGIOSGA037712, BGIOSGA037714, BGIOSGA037716, BGIOSGA037722,
BGIOSGA037724, BGIOSGA037726, BGIOSGA037731, BGIOSGA037734, BGIOSGA037735, BGIOSGA037736, BGIOSGA037738, BGIOSGA037740, BGIOSGA037741, BGIOSGA037742, BGIOSGA037743, BGIOSGA037749, BGIOSGA037750, BGIOSGA037751, BGIOSGA037752, BGIOSGA037753, BGIOSGA037754, BGIOSGA037757, BGIOSGA037758, BGIOSGA037765, BGIOSGA037766, BGIOSGA037770, BGIOSGA037771, BGIOSGA037773, BGIOSGA037774,
BGIOSGA037777, BGIOSGA037780, BGIOSGA037784, BGIOSGA037787, BGIOSGA037790, BGIOSGA037796, BGIOSGA037798, BGIOSGA037799, BGIOSGA037800, BGIOSGA037801, BGIOSGA037802, BGIOSGA037808, BGIOSGA037812, BGIOSGA037813, BGIOSGA037815, BGIOSGA037816, BGIOSGA037817, BGIOSGA037818, BGIOSGA037820, BGIOSGA037821, BGIOSGA037824, BGIOSGA037825, BGIOSGA037826, BGIOSGA037827, BGIOSGA037830,
BGIOSGA037831, BGIOSGA037832, BGIOSGA037836, BGIOSGA037837, BGIOSGA037838, BGIOSGA037845, BGIOSGA037846, BGIOSGA037847, BGIOSGA037850, BGIOSGA037852, BGIOSGA037854, BGIOSGA037855, BGIOSGA037856, BGIOSGA037858, BGIOSGA037861, BGIOSGA037864, BGIOSGA037867, BGIOSGA037869, BGIOSGA037871, BGIOSGA037875, BGIOSGA037878, BGIOSGA037880, BGIOSGA037882, BGIOSGA037885, BGIOSGA037886,
BGIOSGA037887, BGIOSGA037888, BGIOSGA037889, BGIOSGA037901, BGIOSGA037905, BGIOSGA037906, BGIOSGA037908, BGIOSGA037909, BGIOSGA037916, BGIOSGA037917, BGIOSGA037926, BGIOSGA037933, BGIOSGA037940, BGIOSGA037942, BGIOSGA037945, BGIOSGA037950, BGIOSGA037952, BGIOSGA037953, BGIOSGA037954, BGIOSGA037955, BGIOSGA037956, BGIOSGA037957, BGIOSGA037962, BGIOSGA037969, BGIOSGA037973,
BGIOSGA037974, BGIOSGA037976, BGIOSGA037977, BGIOSGA037978, BGIOSGA037979, BGIOSGA037982, BGIOSGA037983, BGIOSGA037984, BGIOSGA037988, BGIOSGA037989, BGIOSGA037994, BGIOSGA037998, BGIOSGA038000, BGIOSGA038003, BGIOSGA038004, BGIOSGA038008, BGIOSGA038009, BGIOSGA038010, BGIOSGA038017, BGIOSGA038024, BGIOSGA038032, BGIOSGA038041, BGIOSGA038043, BGIOSGA038046, BGIOSGA038047,
BGIOSGA038064, BGIOSGA038080, BGIOSGA038083, BGIOSGA038086, BGIOSGA038088, BGIOSGA038094, BGIOSGA038099, BGIOSGA038100, BGIOSGA038101, BGIOSGA038102, BGIOSGA038103, BGIOSGA038107, BGIOSGA038115, BGIOSGA038119, BGIOSGA038124, BGIOSGA038126, BGIOSGA038132, BGIOSGA038133, BGIOSGA038134, BGIOSGA038137, BGIOSGA038139, BGIOSGA038146, BGIOSGA038148, BGIOSGA038150, BGIOSGA038159,
BGIOSGA038162, BGIOSGA038165, BGIOSGA038170, BGIOSGA038173, BGIOSGA038174, BGIOSGA038176, BGIOSGA038178, BGIOSGA038179, BGIOSGA038184, BGIOSGA038185, BGIOSGA038186, BGIOSGA038192, BGIOSGA038200, BGIOSGA038218, BGIOSGA038220, BGIOSGA038222, BGIOSGA038224, BGIOSGA038225, BGIOSGA038226, BGIOSGA038232, BGIOSGA038233, BGIOSGA038236, BGIOSGA038237, BGIOSGA038240, BGIOSGA038243,
BGIOSGA038246, BGIOSGA038253, BGIOSGA038256, BGIOSGA038261, BGIOSGA038274, BGIOSGA038275, BGIOSGA038282, BGIOSGA038283, BGIOSGA038286, BGIOSGA038287, BGIOSGA038290, BGIOSGA038291, BGIOSGA038298, BGIOSGA038301, BGIOSGA038306, BGIOSGA038318, BGIOSGA038329, BGIOSGA038330, BGIOSGA038331, BGIOSGA038338, BGIOSGA038340, BGIOSGA038345, BGIOSGA038348, BGIOSGA038361, BGIOSGA038368,
BGIOSGA038370, BGIOSGA038373, BGIOSGA038376, BGIOSGA038381, BGIOSGA038384, BGIOSGA038397, BGIOSGA038409, BGIOSGA038411, BGIOSGA038422, BGIOSGA038429, BGIOSGA038431, BGIOSGA038434, BGIOSGA038435, BGIOSGA038437, BGIOSGA038451, BGIOSGA038456, BGIOSGA038459, BGIOSGA038460, BGIOSGA038461, BGIOSGA038471, BGIOSGA038478, BGIOSGA038479, BGIOSGA038485, BGIOSGA038486, BGIOSGA038487,
BGIOSGA038488, BGIOSGA038490, BGIOSGA038493, BGIOSGA038499, BGIOSGA038509, BGIOSGA038518, BGIOSGA038527, BGIOSGA038531, BGIOSGA038536, BGIOSGA038537, BGIOSGA038541, BGIOSGA038544, BGIOSGA038552, BGIOSGA038554, BGIOSGA038556, BGIOSGA038575, BGIOSGA038576, BGIOSGA038578, BGIOSGA038580, BGIOSGA038581, BGIOSGA038583, BGIOSGA038585, BGIOSGA038587, BGIOSGA038592, BGIOSGA038602,
BGIOSGA038604, BGIOSGA038608, BGIOSGA038617, BGIOSGA038618, BGIOSGA038633, BGIOSGA038634, BGIOSGA038635, BGIOSGA038637, BGIOSGA038646, BGIOSGA038648, BGIOSGA038649, BGIOSGA038652, BGIOSGA038655, BGIOSGA038657, BGIOSGA038660, BGIOSGA038662, BGIOSGA038674, BGIOSGA038678, BGIOSGA038681, BGIOSGA038682, BGIOSGA038683, BGIOSGA038685, BGIOSGA038703, BGIOSGA038710, BGIOSGA038718,
BGIOSGA038726, BGIOSGA038730, BGIOSGA038733, BGIOSGA038737, BGIOSGA038739, BGIOSGA038740, BGIOSGA038742, BGIOSGA038748, BGIOSGA038751, BGIOSGA038754, BGIOSGA038755, BGIOSGA038781, BGIOSGA038791, BGIOSGA038796, BGIOSGA038797, BGIOSGA038805, BGIOSGA038815, BGIOSGA038816, BGIOSGA038822, BGIOSGA038838, BGIOSGA038843, BGIOSGA038853, BGIOSGA038855, BGIOSGA038865, BGIOSGA038866,
BGIOSGA038868, BGIOSGA038870, BGIOSGA038876, BGIOSGA038883, BGIOSGA038895, BGIOSGA038900, BGIOSGA038907, BGIOSGA038908, BGIOSGA038914, BGIOSGA038915, BGIOSGA038921, BGIOSGA038923, BGIOSGA038932, BGIOSGA038934, BGIOSGA038940, BGIOSGA038944, BGIOSGA038945, BGIOSGA038947, BGIOSGA038948, BGIOSGA038957, BGIOSGA038958, BGIOSGA038959, BGIOSGA038970, BGIOSGA038974, BGIOSGA038979,
BGIOSGA038985, BGIOSGA038991, BGIOSGA038998, BGIOSGA039001, BGIOSGA039006, BGIOSGA039010, BGIOSGA039016, BGIOSGA039020, BGIOSGA039034, BGIOSGA039035, BGIOSGA039054, BGIOSGA039055, BGIOSGA039060, BGIOSGA039065, BGIOSGA039074, BGIOSGA039075, BGIOSGA039076, BGIOSGA039082, BGIOSGA039088, BGIOSGA039106, BGIOSGA039117, BGIOSGA039131, BGIOSGA039133, BGIOSGA039136, BGIOSGA039137,
BGIOSGA039139, BGIOSGA039140, BGIOSGA039142, BGIOSGA039143, BGIOSGA039147, BGIOSGA039160, BGIOSGA039165, BGIOSGA039169, BGIOSGA039174, BGIOSGA039175, BGIOSGA039180, BGIOSGA039182, BGIOSGA039183, BGIOSGA039187, BGIOSGA039189, BGIOSGA039209, BGIOSGA039215, BGIOSGA039233, BGIOSGA039235, BGIOSGA039241, BGIOSGA039245, BGIOSGA039252, BGIOSGA039253, BGIOSGA039264, BGIOSGA039266,
BGIOSGA039284, BGIOSGA039287, BGIOSGA039300, BGIOSGA039305, BGIOSGA039308, BGIOSGA039312, BGIOSGA039319, BGIOSGA039332, BGIOSGA039335, BGIOSGA039338, BGIOSGA039345, BGIOSGA039352, BGIOSGA039357, BGIOSGA039365, BGIOSGA039367, BGIOSGA039372, BGIOSGA039404, BGIOSGA039406, BGIOSGA039413, BGIOSGA039417, BGIOSGA039421, BGIOSGA039432, BGIOSGA039440, BGIOSGA039441, BGIOSGA039442,
BGIOSGA039467, BGIOSGA039476, BGIOSGA039479, BGIOSGA039487, BGIOSGA039503, BGIOSGA039504, BGIOSGA039522, BGIOSGA039531, BGIOSGA039536, BGIOSGA039542, BGIOSGA039543, BGIOSGA039544, BGIOSGA039554, BGIOSGA039561, BGIOSGA039587, BGIOSGA039591, BGIOSGA039599, BGIOSGA039616, BGIOSGA039619, BGIOSGA039668, BGIOSGA039670, BGIOSGA039674, BGIOSGA039684, BGIOSGA039691, BGIOSGA039699,
BGIOSGA039705, BGIOSGA039707, BGIOSGA039708, BGIOSGA039711, BGIOSGA039737, BGIOSGA039744, BGIOSGA039750, BGIOSGA039755, BGIOSGA039782, BGIOSGA039794, BGIOSGA039797, BGIOSGA039823, BGIOSGA039830, BGIOSGA039835, BGIOSGA039836, BGIOSGA039838, BGIOSGA039840, BGIOSGA039848, BGIOSGA039849, BGIOSGA039874, BGIOSGA039879, BGIOSGA039901, BGIOSGA039922, BGIOSGA039947, BGIOSGA039993,
BGIOSGA040000, BGIOSGA040013, BGIOSGA040019, BGIOSGA040032, BGIOSGA040036, BGIOSGA040042, BGIOSGA040044, BGIOSGA040047, BGIOSGA040054, BGIOSGA040055, BGIOSGA040064, BGIOSGA040067, BGIOSGA040068, BGIOSGA040079, BGIOSGA040084, BGIOSGA040111, BGIOSGA040113, BGIOSGA040138, BGIOSGA040157, BGIOSGA040164, BGIOSGA040180, BGIOSGA040184, BGIOSGA040212, BGIOSGA040214, BGIOSGA040220,
BGIOSGA040228, BGIOSGA040271, BGIOSGA040275, BGIOSGA040279, BGIOSGA040282, BGIOSGA040284, BGIOSGA040286, BGIOSGA040290, BGIOSGA040299, BGIOSGA040307, BGIOSGA040310, BGIOSGA040313, BGIOSGA040316, BGIOSGA040317, BGIOSGA040319, BGIOSGA040327, BGIOSGA040332, BGIOSGA040342, BGIOSGA040349, BGIOSGA040356, BGIOSGA040357, BGIOSGA040364, BGIOSGA040385, BGIOSGA040386, BGIOSGA040393,
BGIOSGA040394, BGIOSGA040412, BGIOSGA040426, BGIOSGA040427, BGIOSGA040439, BGIOSGA040442, BGIOSGA040450, BGIOSGA040463, BGIOSGA040466, BGIOSGA040468, BGIOSGA040470, BGIOSGA040472, BGIOSGA040474, BGIOSGA040476, BGIOSGA040479, BGIOSGA040480, BGIOSGA040481, BGIOSGA040482, BGIOSGA040483, BGIOSGA040485, BGIOSGA040486, BGIOSGA040490, BGIOSGA040506, BGIOSGA040509, BGIOSGA040510,
BGIOSGA040511, BGIOSGA040523, BGIOSGA040524, BGIOSGA040526, BGIOSGA040529, BGIOSGA040531, BGIOSGA040536, BGIOSGA040537, BGIOSGA040542, BGIOSGA040544, BGIOSGA040545, BGIOSGA040549, BGIOSGA040550, BGIOSGA040555, BGIOSGA040556, BGIOSGA040557, BGIOSGA040559, BGIOSGA040574, BGIOSGA040575, BGIOSGA040582, BGIOSGA040584, BGIOSGA040586, BGIOSGA040588, BGIOSGA040593, BGIOSGA040595,
BGIOSGA040603, BGIOSGA040606, BGIOSGA040607, BGIOSGA040608, BGIOSGA040619, BGIOSGA040620, BGIOSGA040629, BGIOSGA040634, BGIOSGA040646, BGIOSGA040650, BGIOSGA040666, BGIOSGA040668, BGIOSGA040669, BGIOSGA040671, BGIOSGA040676, BGIOSGA040680, BGIOSGA040688, BGIOSGA040702, BGIOSGA040703, BGIOSGA040704, BGIOSGA040705, BGIOSGA040708, BGIOSGA040709, BGIOSGA040711, BGIOSGA040712,
BGIOSGA040714, BGIOSGA040715, BGIOSGA040723, BGIOSGA040737, BGIOSGA040738, BGIOSGA040742, BGIOSGA040743, BGIOSGA040745

Regulon: BGIOSGA014134 targets
